Organism: Mus musculus
Source: Rat Genome Database disease ontology annotations
Evidence codes: ISO sequence orthology

Genes annotated directly (1):
- Tent5a (terminal nucleotidyltransferase 5A): ISO from OMIM; ISO from ClinVar PMID:25741868

Disease: osteogenesis imperfecta type 18
An osteogenesis imperfecta characterized by congenital bowing of the long bones, wormian bones, blue sclerae, vertebral collapse, and multiple fractures in the first years of life that has material basis in homozygous or compound heterozygous mutation in TENT5A on chromosome 6q14.1.
Identifier: DOID:0111848
Synonyms: OI18; osteogenesis imperfecta type XVIII
Parent terms: is a autosomal recessive disease; is a osteogenesis imperfecta
